Oxidative phosphorylation in Salinomyces thailandicus

Class: Energy metabolism. Proteins placed by automatic annotation (unreviewed entries).

Other members. Genes: B0A50_08195 (A0A4U0TJV6), B0A50_06494 (A0A4U0TNR7), B0A50_03455 (A0A4U0U355), B0A50_05757 (A0A4V6WJP7)
